Organism: Lactobacillus johnsonii N6.2. Proteins placed by automatic annotation (unreviewed entries).

Sub-pathway: D-glyceraldehyde 3-phosphate and glycerone phosphate from D-tagatose 6-phosphate
Step 1 of 2: tagatose-6-phosphate kinase (EC 2.7.1.144). Genes: T285_00820 (A0A7D9N4F2), T285_00880 (A0A7D9N4G3), T285_08325 (A0A7D9N864)
  D-tagatofuranose 6-phosphate + ATP = D-tagatofuranose 1,6-bisphosphate + ADP + H(+) [RHEA:12420]
Step 2 of 2: tagatose-bisphosphate aldolase (EC 4.1.2.40). Genes: lacD (T285_00805, A0A7D9N4F1)
  D-tagatofuranose 1,6-bisphosphate = D-glyceraldehyde 3-phosphate + dihydroxyacetone phosphate [RHEA:22948]

Pathway: D-tagatose 6-phosphate degradation (carbohydrate metabolism) in Lactobacillus johnsonii N6.2.
